EMBL GEMs Nocardioides insulae DSM 17944: Histidine metabolism
Organism: Nocardioides insulae DSM 17944
16 reactions and 16 genes.
The model file names no subsystems; reactions are grouped by the subsystem or pathway that their identifiers have in BiGG, VMH, KEGG or MetaCyc, so a group may be only a fragment of its pathway.

1. Allantoate amidinohydrolase  reversible (ALLTAHr), EC 3.5.3.4
   Allantoate + H2O <-> (-)-Ureidoglycolate + Urea  (cytosol)
   Genes: WP_036556223.1

2. Phosphoribosylpyrophosphate synthetase (PRPPS), EC 2.7.6.1
   ATP + Alpha-D-Ribose 5-phosphate <-> AMP + H+ + 5-Phospho-alpha-D-ribose 1-diphosphate  (cytosol)
   Genes: WP_028659457.1

3. ATP phosphoribosyltransferase (ATPPRT), EC 2.4.2.17
   ATP + 5-Phospho-alpha-D-ribose 1-diphosphate -> Diphosphate + 1-(5-Phosphoribosyl)-ATP  (cytosol)
   Genes: WP_028658607.1

4. Phosphoribosyl-ATP pyrophosphatase (PRATPP), EC 3.6.1.31
   H2O + 1-(5-Phosphoribosyl)-ATP -> H+ + Diphosphate + 1-(5-Phosphoribosyl)-AMP  (cytosol)
   Genes: WP_028658608.1

5. Phosphoribosyl-AMP cyclohydrolase (PRAMPC), EC 3.5.4.19
   H2O + 1-(5-Phosphoribosyl)-AMP -> 1-(5-Phosphoribosyl)-5-[(5-phosphoribosylamino)methylideneamino]imidazole-4-carboxamide  (cytosol)
   Genes: WP_084652959.1

6. 1-(5-phosphoribosyl)-5-[(5-phosphoribosylamino)methylideneamino)imidazole-4-carboxamide isomerase (PRMICI), EC 5.3.1.16
   1-(5-Phosphoribosyl)-5-[(5-phosphoribosylamino)methylideneamino]imidazole-4-carboxamide <-> 5-[(5-phospho-1-deoxyribulos-1-ylamino)methylideneamino]-1-(5-phosphoribosyl)imidazole-4-carboxamide  (cytosol)
   Genes: WP_028658791.1

7. Imidazole-glycerol-3-phosphate synthase (IG3PS), EC 4.1.3.-
   L-Glutamine + 5-[(5-phospho-1-deoxyribulos-1-ylamino)methylideneamino]-1-(5-phosphoribosyl)imidazole-4-carboxamide -> 5-Amino-1-(5-Phospho-D-ribosyl)imidazole-4-carboxamide + D-erythro-1-(Imidazol-4-yl)glycerol 3-phosphate + L-Glutamate + H+  (cytosol)
   Genes: WP_028658790.1

8. Imidazoleglycerol-phosphate dehydratase (IGPDH), EC 4.2.1.19
   D-erythro-1-(Imidazol-4-yl)glycerol 3-phosphate -> H2O + 3-(Imidazol-4-yl)-2-oxopropyl phosphate  (cytosol)
   Genes: WP_028658793.1

9. Histidinol-phosphate transaminase (HSTPT), EC 2.6.1.9
   L-Glutamate + 3-(Imidazol-4-yl)-2-oxopropyl phosphate -> 2-Oxoglutarate + L-Histidinol phosphate  (cytosol)
   Genes: WP_028659808.1 or WP_084652963.1

10. Histidinol-phosphatase (HISTP), EC 3.1.3.15
   H2O + L-Histidinol phosphate -> L-Histidinol + Phosphate  (cytosol)
   Genes: WP_051217715.1

11. Histidinol dehydrogenase (HISTD), EC 1.1.1.23
   H2O + L-Histidinol + 2 NAD+ -> 3 H+ + L-Histidine + 2 NADH  (cytosol)
   Genes: WP_028658794.1

12. Histidase r (HISDr), EC 4.3.1.3
   L-Histidine -> Ammonium + Urocanate  (cytosol)
   Genes: WP_051218526.1

13. Urocanase (URCN), EC 4.2.1.49
   H2O + Urocanate -> 4-Imidazolone-5-propanoate  (cytosol)
   Genes: WP_028661164.1

14. Imidazolonepropionase (IZPN), EC 3.5.2.7
   H2O + 4-Imidazolone-5-propanoate -> H+ + N-Formimidoyl-L-glutamate  (cytosol)
   Genes: WP_028661162.1

15. FORGLUIH, EC 3.5.3.13
   2 H+ + H2O + N-Formimidoyl-L-glutamate -> Ammonia + N-Formyl-L-glutamate  (cytosol)
   Genes: WP_028661165.1

16. N-Formyl-L-glutamate amidohydrolase (NFORGLUAH), EC 3.5.1.68
   H2O + N-Formyl-L-glutamate -> Formate + L-Glutamate + 2 H+  (cytosol)

Genes: WP_036556223.1, WP_028658607.1, WP_028661165.1, WP_051218526.1, WP_028658794.1, WP_051217715.1, WP_028659808.1, WP_084652963.1, WP_028658790.1, WP_028658793.1, WP_028661162.1, WP_084652959.1, WP_028658608.1, WP_028658791.1, WP_028659457.1, WP_028661164.1